# Fructose and mannose metabolism - Peptostreptococcaceae bacterium oral taxon 929
KEGG pathway pbq00051
Organism: Peptostreptococcaceae bacterium oral taxon 929 (Prokaryotes > Bacteria > Clostridia > unclassified Peptostreptococcaceae)
Genes are placed on KEGG's reference pathway by orthology. The organism may not use every step.
Only part of this genome's gene assignments is listed here.
Class: Metabolism > Carbohydrate metabolism

## Reactions
* D-Fructose 6-phosphate => D-Fructose 1,6-bisphosphate. ATP + D-Fructose 6-phosphate <=> ADP + D-Fructose 1,6-bisphosphate (R00756, EC 2.7.1.11). Catalysed by 6-phosphofructokinase 1: pfkA (C3V37_00390).
* D-Fructose 1,6-bisphosphate => D-Fructose 6-phosphate. D-Fructose 1,6-bisphosphate + H2O <=> D-Fructose 6-phosphate + Orthophosphate (R00762, EC 3.1.3.11). Catalysed by fructose-1,6-bisphosphatase II: glpX (C3V37_00135).
* D-Fructose 1,6-bisphosphate <=> D-Glyceraldehyde 3-phosphate. D-Fructose 1,6-bisphosphate <=> Glycerone phosphate + D-Glyceraldehyde 3-phosphate (R01068, EC 4.1.2.13). Catalysed by fructose-bisphosphate aldolase, class I: C3V37_07195.
* D-Glyceraldehyde 3-phosphate <=> Glycerone phosphate (R01015, EC 5.3.1.1). Catalysed by triosephosphate isomerase (TIM): C3V37_07635.
* D-Fructose 1-phosphate <=> Glycerone phosphate + D-Glyceraldehyde (R02568, EC 4.1.2.13). Catalysed by fructose-bisphosphate aldolase, class I: C3V37_07195.
* L-Fuculose 1-phosphate => (S)-Lactaldehyde + Glycerone phosphate. L-Fuculose 1-phosphate <=> Glycerone phosphate + (S)-Lactaldehyde (R02262, EC 4.1.2.17). Catalysed by L-fuculose-phosphate aldolase: C3V37_06590.
* D-Allose 6-phosphate <=> D-Allulose 6-phosphate (R09030, EC 5.3.1.6). Catalysed by ribose 5-phosphate isomerase B: rpiB (C3V37_03100).
